D-Amino acid metabolism - Acetilactobacillus jinshanensis
KEGG pathway lji00470
Organism: Acetilactobacillus jinshanensis (Prokaryotes > Bacteria > Bacilli > Acetilactobacillus)
Projected from a reference pathway through KEGG orthologs, so not all of it need apply to this organism.
Class: Metabolism > Metabolism of other amino acids

Reactions
  L-Alanine <=> D-Alanine (R00401, EC 5.1.1.1). Catalysed by alanine racemase: ELX58_07185.
  D-Alanine => D-Alanyl-D-alanine. ATP + 2 D-Alanine <=> ADP + Orthophosphate + D-Alanyl-D-alanine (R01150, EC 6.3.2.4). Catalysed by D-alanine-D-alanine ligase: ELX58_06545.
  L-Aspartate <=> D-Aspartate (R00491, EC 5.1.1.13). Catalysed by aspartate racemase: ELX58_06085.
  D-Glutamate => UDP-N-acetylmuramoyl-L-alanyl-D-glutamate. ATP + UDP-N-acetylmuramoyl-L-alanine + D-Glutamate <=> ADP + Orthophosphate + UDP-N-acetylmuramoyl-L-alanyl-D-glutamate (R02783, EC 6.3.2.9). Catalysed by UDP-N-acetylmuramoylalanine--D-glutamate ligase: ELX58_01750.
  L-Glutamate <=> D-Glutamate (R00260, EC 5.1.1.3). Catalysed by glutamate racemase: murI (ELX58_02580).
  LL-2,6-Diaminoheptanedioate <=> meso-2,6-Diaminoheptanedioate (R02735, EC 5.1.1.7). Catalysed by diaminopimelate epimerase: ELX58_03175.
  meso-2,6-Diaminoheptanedioate => L-Lysine. meso-2,6-Diaminoheptanedioate <=> L-Lysine + CO2 (R00451, EC 4.1.1.20). Catalysed by diaminopimelate decarboxylase: lysA (ELX58_03210).

Compounds on the reference map, across all species
Pyruvate; L-Glutamate; 2-Oxoglutarate; Oxaloacetate; Glycine; L-Alanine; L-Lysine; L-Aspartate; L-Arginine; L-Glutamine; L-Serine; L-Methionine; L-Ornithine; L-Phenylalanine; Acetaldehyde; L-Cysteine; D-Alanine; Putrescine; L-Histidine; L-Proline; Phenylpyruvate; L-Threonine; D-Glutamate; D-Aspartate; 5-Aminopentanoate; 2,5-Dioxopentanoate; D-Ornithine; N-Acetyl-L-glutamate; LL-2,6-Diaminoheptanedioate; meso-2,6-Diaminoheptanedioate; UDP-N-acetylmuramoyl-L-alanyl-D-glutamate; D-Lysine; D-Serine; D-Proline; D-Arginine; D-Cysteine; D-Glutamine; D-Threonine; D-Methionine; D-Alanyl-D-alanine; 5-Amino-2-oxopentanoic acid; Hydroxyproline; 4-Methylthio-2-oxobutanoic acid; Bacitracin; Cadaverine; D-Lombricine; 5-Oxo-D-proline; D-Phenylalanine; N-Phospho-D-lombricine; 6-Amino-2-oxohexanoate; 2-Amino-4-oxopentanoic acid; cis-4-Hydroxy-D-proline; 1-Pyrroline-2-carboxylate; 5-Guanidino-2-oxopentanoate; 5-D-Glutamyl-D-glutamyl-peptide; (2R,4S)-2,4-Diaminopentanoate; O-D-Alanyl-poly(ribitol phosphate); 1-Pyrroline-4-hydroxy-2-carboxylate; D-Alanyl-alanyl-poly(glycerolphosphate); (2R,5S)-2,5-Diaminohexanoate; N-Acetyl-D-phenylalanine; 2-Amino-5-oxohexanoate; Linatine; 2-Oxo-4-hydroxy-5-aminovalerate; Pyrrole-2-carboxylate; D-Histidine; Staphylopine; (2S)-2-Amino-4-{[(1R)-1-carboxy-2-(1H-imidazol-4-yl)ethyl]amino}butanoate; N-Acetyl-D-glutamate

Related pathways
  Glycolysis / Gluconeogenesis; Alanine, aspartate and glutamate metabolism; Glycine, serine and threonine metabolism; Cysteine and methionine metabolism; Lysine biosynthesis; Arginine and proline metabolism; Peptidoglycan biosynthesis; Pyruvate metabolism
